# Protein modification > phosphorylation > protein serine/threonine phosphatase superfamily > PPM/PP2C Mn/Mg-dependent phosphatase families > clade C phosphatase

Organism: Saccharum spontaneum
Source: MapMan bin assignment (PLAZA 5.0)

Genes assigned to this bin (21):
Sspon.01G0010660-1A, Sspon.01G0010660-2B, Sspon.01G0010660-3C, Sspon.01G0010660-4D, Sspon.01G0031330-1A, Sspon.01G0031330-1P, Sspon.01G0031330-3D, Sspon.01G0031330-5P, Sspon.01G0051910-1C, Sspon.01G0051910-1P, Sspon.01G0051920-1C, Sspon.02G0041770-1B, Sspon.02G0041770-2D, Sspon.02G0041780-1B, Sspon.04G0023460-1B, Sspon.04G0023460-2C, Sspon.04G0023460-3D, Sspon.05G0012150-1A, Sspon.05G0012150-2B, Sspon.05G0012150-3C, Sspon.07G0015530-1A

Identifier: 18.4.25.2.3
Parent bin: Protein modification > phosphorylation > protein serine/threonine phosphatase superfamily > PPM/PP2C Mn/Mg-dependent phosphatase families
